# Integrated stress response (ISR) signaling pathway - Parageobacillus caldoxylosilyticus
KEGG pathway pcal04156
Organism: Parageobacillus caldoxylosilyticus (Prokaryotes > Bacteria > Bacilli > Parageobacillus)
The steps and any description are KEGG's general ones. This genome's genes are matched to them by orthology.
Class: Cellular Processes > Cell growth and death

## Genes
* dnaK (BV455_02835): molecular chaperone DnaK [K04043]
* groL (BV455_01485): 60 kDa chaperonin [K04077; EC 5.6.1.7]
